# Toluene degradation - Bordetella genomosp. 8
KEGG pathway bgv00623
Organism: Bordetella genomosp. 8 (Prokaryotes > Bacteria > Betaproteobacteria > Bordetella)
Genes are placed on KEGG's reference pathway by orthology. The organism may not use every step.
Class: Metabolism > Xenobiotics biodegradation and metabolism

## Reactions
- 3-Chloro-2-methyldienelactone => 3-Chloro-2-methylmaleylacetate. 3-Chloro-2-methyldienelactone + H2O <=> 3-Chloro-2-methylmaleylacetate (R09220, EC 3.1.1.45). Catalysed by carboxymethylenebutenolidase: CAL12_10615, CAL12_18345, CAL12_23900, CAL12_24590.
- 2-Chloro-5-methyl-cis-dienelactone => 2-Chloro-5-methylmaleylacetate. 2-Chloro-5-methyl-cis-dienelactone + H2O <=> 2-Chloro-5-methylmaleylacetate (R09222, EC 3.1.1.45). Catalysed by carboxymethylenebutenolidase: CAL12_10615, CAL12_18345, CAL12_23900, CAL12_24590.
